Organism: Brachypodium distachyon
Source: MapMan bin assignment (PLAZA 5.0)

Genes assigned to this bin (3):
- LOC100829492 (cell division protein FtsZ homolog 2-2, chloroplastic)
- LOC100831727 (cell division protein FtsZ homolog 2-2, chloroplastic)
- LOC100836210 (cell division protein FtsZ homolog 2-1, chloroplastic)

MapMan bin: Cell cycle organisation > organelle division > plastid division > FtsZ prokaryotic-tubulin filaments > component FtsZ2
Identifier: 13.6.1.1.2
Parent bin: Cell cycle organisation > organelle division > plastid division > FtsZ prokaryotic-tubulin filaments
